RNA degradation - Oryzomicrobium terrae
KEGG pathway otr03018
Organism: Oryzomicrobium terrae (Prokaryotes > Bacteria > Betaproteobacteria > Oryzomicrobium)
Derived from the reference map by orthology, which does not show that the pathway is active here.
Only part of this genome's gene assignments is listed here.
Class: Genetic Information Processing > Folding, sorting and degradation

The correct processing, quality control and turnover of cellular RNA molecules are critical to many aspects in the expression of genetic information. In eukaryotes, two major pathways of mRNA decay exist and both pathways are initiated by poly(A) shortening of the mRNA. In the 5' to 3' pathway, this is followed by decapping which then permits the 5' to 3' exonucleolytic degradation of transcripts. In the 3' to 5' pathway, the exosome, a large multisubunit complex, plays a key role. The exosome exists in archaeal cells, too. In bacteria, endoribonuclease E, a key enzyme involved in RNA decay and processing, organizes a protein complex called degradosome. RNase E or R interacts with the phosphate-dependent exoribonuclease polynucleotide phosphorylase, DEAD-box helicases, and additional factors in the RNA-degrading complex.

[Genes]
ppk (OTERR_18430): polyphosphate kinase [K00937; EC 2.7.4.1]
pnp (OTERR_12570): polyribonucleotide nucleotidyltransferase [K00962; EC 2.7.7.8]
pcnB (OTERR_23710): poly(A) polymerase [K00970; EC 2.7.7.19]
eno (OTERR_13390): enolase 1/2/3 [K01689; EC 4.2.1.11]
rho (OTERR_20550): transcription termination factor Rho [K03628]
recQ (OTERR_10510): ATP-dependent DNA helicase protein [K03654; EC 5.6.2.4]
hfq (OTERR_18780): host factor-I protein [K03666]
dnaK (OTERR_10710): molecular chaperone DnaK [K04043]
groEL (OTERR_06270): chaperonin GroEL [K04077; EC 5.6.1.7]
rne (OTERR_15280): ribonuclease E [K08300; EC 3.1.26.12]
nudH (OTERR_05490): putative (di)nucleoside polyphosphate hydrolase [K08311; EC 3.6.1.-]
rhlE (OTERR_10450): ATP-dependent RNA helicase RhlE [K11927; EC 5.6.2.7]
rhlE (OTERR_22790): ATP-dependent RNA helicase RhlE [K11927; EC 5.6.2.7]
rnr (OTERR_18690): ribonuclease R [K12573; EC 3.1.13.1]
